Organism: Micromonas commoda
Source: MapMan bin assignment (PLAZA 5.0)

Genes assigned to this bin (1):
- MCO14G182

MapMan bin: Redox homeostasis > glutathione-based redox regulation > glutathione degradation > oxoprolinase
Identifier: 10.3.2.2
Parent bin: Redox homeostasis > glutathione-based redox regulation > glutathione degradation
